A KEGG organism pathway
Organism: Massilia forsythiae (Prokaryotes > Bacteria > Betaproteobacteria > Massilia)
Derived from the reference map by orthology, which does not show that the pathway is active here.
Only part of this genome's gene assignments is listed here.

## Reaction sequence 1 (genes listed for only part of it)
1) D-Erythrose 4-phosphate <=> 4-Phospho-D-erythronate. Reaction R01825.
2) 4-Phospho-D-erythronate <=> 2-Oxo-3-hydroxy-4-phosphobutanoate. Reaction R04210.
3) 2-Oxo-3-hydroxy-4-phosphobutanoate <=> O-Phospho-4-hydroxy-L-threonine. O-Phospho-4-hydroxy-L-threonine + 2-Oxoglutarate <=> 2-Oxo-3-hydroxy-4-phosphobutanoate + L-Glutamate (R05085, EC 2.6.1.52). Catalysed by phosphoserine aminotransferase: serC (HH212_01300).
4) O-Phospho-4-hydroxy-L-threonine => 2-Amino-3-oxo-4-phosphonooxybutyrate. O-Phospho-4-hydroxy-L-threonine + NAD+ <=> 2-Amino-3-oxo-4-phosphonooxybutyrate + NADH + H+ (R05681, EC 1.1.1.262). Catalysed by 4-hydroxythreonine-4-phosphate dehydrogenase: pdxA (HH212_10260).
5) 2-Amino-3-oxo-4-phosphonooxybutyrate => 3-Amino-2-oxopropyl phosphate. 2-Amino-3-oxo-4-phosphonooxybutyrate <=> 3-Amino-2-oxopropyl phosphate + CO2 (R07406, EC 1.1.1.262). Catalysed by 4-hydroxythreonine-4-phosphate dehydrogenase: pdxA.
6) 3-Amino-2-oxopropyl phosphate => Pyridoxine phosphate. 3-Amino-2-oxopropyl phosphate + 1-Deoxy-D-xylulose 5-phosphate <=> Pyridoxine phosphate + Orthophosphate + 2 H2O (R05838, EC 2.6.99.2). Catalysed by pyridoxine 5-phosphate synthase: pdxJ (HH212_16925).
7) Pyridoxine phosphate => Pyridoxal phosphate. Reaction R00278.

## Further reactions
  O-Phospho-4-hydroxy-L-threonine => 4-Hydroxy-L-threonine. O-Phospho-4-hydroxy-L-threonine + H2O <=> 4-Hydroxy-L-threonine + Orthophosphate (R05086, EC 4.2.3.1). Catalysed by threonine synthase: HH212_22320.
  Pyridoxine <=> Pyridoxal. Pyridoxine + NADP+ <=> Pyridoxal + NADPH + H+ (R01708, EC 1.1.1.65). Catalysed by pyridoxine 4-dehydrogenase: HH212_14880.

This pathway is Vitamin B6 metabolism - Massilia forsythiae.
KEGG pathway mfy00750
Class: Metabolism > Metabolism of cofactors and vitamins
